Organism: Roseofilum reptotaenium AO1-A. Proteins placed by automatic annotation (unreviewed entries).

Sub-pathway: N(2)-acetyl-L-ornithine from L-glutamate
Step 1 of 4: amino-acid N-acetyltransferase (EC 2.3.1.1); glutamate N-acetyltransferase (EC 2.3.1.35). Genes: argJ (BI308_18175, A0A1L9QN57)
  L-glutamate + acetyl-CoA = N-acetyl-L-glutamate + CoA + H(+) [RHEA:24292]
  N(2)-acetyl-L-ornithine + L-glutamate = N-acetyl-L-glutamate + L-ornithine [RHEA:15349]
Step 2 of 4: acetylglutamate kinase (EC 2.7.2.8). Genes: argB (BI308_03630, A0A1L9QVU7)
  N-acetyl-L-glutamate + ATP = N-acetyl-L-glutamyl 5-phosphate + ADP [RHEA:14629]
Step 3 of 4: N-acetyl-gamma-glutamyl-phosphate reductase (EC 1.2.1.38). Genes: argC (BI308_15230, A0A1L9QPS5)
  N-acetyl-L-glutamate 5-semialdehyde + phosphate + NADP(+) = N-acetyl-L-glutamyl 5-phosphate + NADPH + H(+) [RHEA:21588]
Step 4 of 4: acetylornithine transaminase (EC 2.6.1.11). Genes: argD (BI308_07425, A0A1L9QUB3)
  N(2)-acetyl-L-ornithine + 2-oxoglutarate = N-acetyl-L-glutamate 5-semialdehyde + L-glutamate [RHEA:18049]

Sub-pathway: carbamoyl phosphate from bicarbonate
Step 1 of 1: carbamoyl-phosphate synthase (glutamine-hydrolyzing) (EC 6.3.5.5). Genes: carA (BI308_05320, A0A1L9QV86)
  hydrogencarbonate + L-glutamine + 2 ATP + H2O = carbamoyl phosphate + L-glutamate + 2 ADP + phosphate + 2 H(+) [RHEA:18633]
  L-glutamine + H2O = L-glutamate + NH4(+) [RHEA:15889]
Step 1 of 1: carbamoyl-phosphate synthase (glutamine-hydrolyzing) (EC 6.3.5.5); carbamoyl-phosphate synthase (ammonia) (EC 6.3.4.16). Genes: carB (BI308_23300, A0A1L9QKH4)
  hydrogencarbonate + L-glutamine + 2 ATP + H2O = carbamoyl phosphate + L-glutamate + 2 ADP + phosphate + 2 H(+) [RHEA:18633]
  hydrogencarbonate + NH4(+) + 2 ATP = carbamoyl phosphate + 2 ADP + phosphate + 2 H(+) [RHEA:18029]

Sub-pathway: L-arginine from L-ornithine and carbamoyl phosphate
Step 2 of 3: argininosuccinate synthase (EC 6.3.4.5). Genes: argG (BI308_24230, A0A1L9QK01)
  L-citrulline + L-aspartate + ATP = 2-(N(omega)-L-arginino)succinate + AMP + diphosphate + H(+) [RHEA:10932]
Step 3 of 3: argininosuccinate lyase (EC 4.3.2.1). Genes: argH (BI308_17690, A0A1L9QNH8)
  2-(N(omega)-L-arginino)succinate = fumarate + L-arginine [RHEA:24020]

Pathway: L-arginine biosynthesis (amino-acid biosynthesis) in Roseofilum reptotaenium AO1-A.
